Clusters of the STRING functional association network
Organism: Callithrix jacchus

Mixed, incl. Rab GDI protein, and Growth hormone secretion: GDI1, GDI2, RAB6A, RAB1A, RAB1B-2, RAB41
Insulin-responsive compartment, and RUN and FYVE domain-containing protein 1-3: RUFY1, RAB4B, TBC1D16, RAB4A, ENSCJAP00000070462
Mixed, incl. Rab33A/B, and GMP binding: TBC1D25, RAB33A, RAB26, RAB33B, TBC1D8B, ENSCJAP00000078990
Mixed, incl. Exocyst, and FIP domain: MYO5C, MICALL2, RAB3IP, ASAP3, EXOC6B, RILPL2, RAB8B, RAB25, GAREM2, FAM189B, EHBP1, EXOC6, LNPEP, RAB13, RAB11B, EHD2, RAB11FIP3, EXOC4, F7I684_CALJA, RAB8A, EXOC3L1, TNFAIP2, ARF5, EXOC3, RABL2B, EXOC2, RAB15, MARK1, TBC1D1, EXOC8, EXOC5, SLC2A4, EXOC7, RILP, ASAP1, TBC1D4, RAB14, RAB3IL1, TBC1D1-2, EXOC1, RILPL1, GAREM1, RABIF, MYO5B, RAB11A, RAB11FIP5, RAB11FIP4, ENSCJAP00000067042, EXOC1L, ASAP2, OSBPL2, EXOC3L4, BRF2, RAB11FIP2, EHBP1L1, RAB10
Mixed, incl. Exocyst, and FIP domain: MYO5C, RAB3IP, ASAP3, EXOC6B, RAB25, GAREM2, FAM189B, EXOC6, RAB11B, RAB11FIP3, EXOC4, F7I684_CALJA, EXOC3L1, TNFAIP2, ARF5, EXOC3, RABL2B, EXOC2, RAB15, EXOC8, EXOC5, EXOC7, ASAP1, RAB3IL1, EXOC1, GAREM1, RABIF, MYO5B, RAB11A, RAB11FIP5, RAB11FIP4, ENSCJAP00000067042, EXOC1L, ASAP2, EXOC3L4, BRF2, RAB11FIP2
Mixed, incl. Rrp15p, and Endonucleolytic cleavage involved in rRNA processing: TSR2, UTP23, KRI1, LYAR, TMA16, ENSCJAP00000068910
Mixed, incl. Exocyst, and FIP domain: MYO5C, RAB3IP, EXOC6B, RAB25, GAREM2, EXOC6, RAB11B, RAB11FIP3, EXOC4, F7I684_CALJA, EXOC3L1, TNFAIP2, EXOC3, RABL2B, EXOC2, RAB15, EXOC8, EXOC5, EXOC7, RAB3IL1, EXOC1, GAREM1, RABIF, MYO5B, RAB11A, RAB11FIP5, RAB11FIP4, ENSCJAP00000067042, EXOC1L, EXOC3L4, BRF2, RAB11FIP2
Exocyst, and GDP/GTP exchange factor Sec2p: RAB3IP, EXOC6B, EXOC6, EXOC4, F7I684_CALJA, EXOC3L1, TNFAIP2, EXOC3, EXOC2, EXOC8, EXOC5, EXOC7, RAB3IL1, EXOC1, RABIF, ENSCJAP00000067042, EXOC1L, EXOC3L4
Vesicle tethering involved in exocytosis: EXOC6B, EXOC6, EXOC4, EXOC3L1, EXOC3, EXOC2, EXOC8, EXOC5, EXOC7, EXOC1, EXOC1L
Vesicle tethering involved in exocytosis: EXOC4, EXOC2, EXOC8, EXOC5, EXOC7, EXOC1
FIP domain , and Class V myosin, motor domain: MYO5C, RAB25, RAB11B, RAB11FIP3, RABL2B, MYO5B, RAB11A, RAB11FIP5, RAB11FIP4, BRF2, RAB11FIP2
FIP domain , and Amyloid-beta clearance by transcytosis: RAB11B, MYO5B, RAB11A, RAB11FIP5, BRF2, RAB11FIP2
Mixed, incl. Rab interacting lysosomal protein, and This domain is found in eukaryotes. This domain is typically between 135 and 149 amino acids in length and is found associated with the CH domain.: MICALL2, RILPL2, RAB8B, EHBP1, LNPEP, RAB13, EHD2, RAB8A, MARK1, TBC1D1, SLC2A4, RILP, TBC1D4, RAB14, TBC1D1-2, RILPL1, OSBPL2, EHBP1L1, RAB10
Mixed, incl. Rab interacting lysosomal protein, and This domain is found in eukaryotes. This domain is typically between 135 and 149 amino acids in length and is found associated with the CH domain.: MICALL2, RILPL2, RAB8B, EHBP1, RAB13, EHD2, RAB8A, RILP, RILPL1, OSBPL2, EHBP1L1
Mixed, incl. Golgi vesicle fusion to target membrane, and Protein transport from ciliary membrane to plasma membrane: MICALL2, RILPL2, RAB8B, RAB13, RAB8A
Mixed, incl. Domain of unknown function (DUF3350), and Uniporter activity: TBC1D1, SLC2A4, RAB14, TBC1D1-2, RAB10
Mixed, incl. Retrograde transport, plasma membrane to Golgi, and Centrosomin, N-terminal motif 1: GOLGA1, GOLGA7B, SYNM, EVI5, PDE4DIP, GOLGA3, CLSTN1, RAB6B, CDK18, RAB43, USP6NL, IGSF21
Mixed, incl. Retrograde transport, plasma membrane to Golgi, and Golgin subfamily A member 7/ERF4: GOLGA1, GOLGA7B, EVI5, GOLGA3, RAB43, USP6NL
Clathrin-dependent endocytosis, and Clathrin coat: CTTN, EPN2, ITSN1, AP2A1, DNM2, SORL1, ITSN2, HCLS1, DNM3, CLHC1, CLTA, AP2A2, AP4B1, AP2M1, FCHO1, EPS15L1, AP2B1, BMP2K, SYNRG, HIP1R, SGIP1, EPN3, NECAP1, REPS1, AAK1, DNM1, EPS15, F7GTI5_CALJA, ENSCJAP00000052715, PICALM, REPS2, GAS7, AP2S1, CLTCL1, CLTB, CLTC, HIP1, ENSCJAP00000067149, AP1G2, GAK, ENSCJAP00000069945, ENSCJAP00000071311, ENSCJAP00000071640, HTT, DNAJC6, ENSCJAP00000074717, SNAP91, AP1B1, ENSCJAP00000078263
Clathrin-dependent endocytosis, and Clathrin coat: EPN2, ITSN1, AP2A1, SORL1, ITSN2, CLHC1, CLTA, AP2A2, AP4B1, AP2M1, FCHO1, EPS15L1, AP2B1, BMP2K, HIP1R, SGIP1, EPN3, NECAP1, REPS1, AAK1, EPS15, ENSCJAP00000052715, PICALM, REPS2, AP2S1, CLTCL1, CLTB, CLTC, HIP1, ENSCJAP00000067149, AP1G2, GAK, ENSCJAP00000069945, ENSCJAP00000071311, ENSCJAP00000071640, HTT, DNAJC6, ENSCJAP00000074717, SNAP91, AP1B1, ENSCJAP00000078263
Clathrin coat of coated pit, and Epsin N-terminal homology (ENTH) domain: EPN2, ITSN1, AP2A1, SORL1, ITSN2, CLHC1, CLTA, AP2A2, AP4B1, AP2M1, FCHO1, EPS15L1, AP2B1, HIP1R, SGIP1, EPN3, NECAP1, EPS15, ENSCJAP00000052715, PICALM, AP2S1, CLTCL1, CLTB, CLTC, HIP1, ENSCJAP00000067149, AP1G2, GAK, ENSCJAP00000069945, ENSCJAP00000071640, HTT, DNAJC6, ENSCJAP00000074717, SNAP91, AP1B1, ENSCJAP00000078263
Clathrin coat of coated pit, and Clathrin-dependent synaptic vesicle endocytosis: EPN2, ITSN1, AP2A1, ITSN2, CLTA, AP2A2, AP4B1, AP2M1, FCHO1, EPS15L1, AP2B1, SGIP1, EPN3, NECAP1, EPS15, ENSCJAP00000052715, AP2S1, CLTC, HIP1, AP1G2, ENSCJAP00000069945, ENSCJAP00000071640, HTT, ENSCJAP00000074717, AP1B1, ENSCJAP00000078263
Mixed, incl. AP-2 adaptor complex, and Clathrin-dependent synaptic vesicle endocytosis: ITSN1, AP2A1, ITSN2, CLTA, AP2A2, AP4B1, AP2M1, AP2B1, SGIP1, NECAP1, ENSCJAP00000052715, AP2S1, CLTC, HIP1, AP1G2, ENSCJAP00000069945, ENSCJAP00000071640, HTT, ENSCJAP00000074717, AP1B1, ENSCJAP00000078263
Mixed, incl. Beta2-adaptin appendage, C-terminal sub-domain, and Clathrin-dependent synaptic vesicle endocytosis: ITSN1, ITSN2, AP4B1, SGIP1, NECAP1, ENSCJAP00000052715, AP1G2, ENSCJAP00000069945, ENSCJAP00000071640, ENSCJAP00000074717, AP1B1, ENSCJAP00000078263
Clathrin-dependent synaptic vesicle endocytosis, and Beta2-adaptin appendage, C-terminal sub-domain: ITSN1, ITSN2, AP4B1, AP1G2, ENSCJAP00000071640, AP1B1, ENSCJAP00000078263
AP-2 adaptor complex: AP2A1, AP2A2, AP2M1, AP2B1, AP2S1
Ubiquitin interacting motif: EPN2, FCHO1, EPS15L1, EPN3, EPS15
Synaptic vesicle uncoating, and Clathrin-H-link: CLHC1, HIP1R, CLTCL1, CLTB, ENSCJAP00000067149, GAK, DNAJC6
Dynamin, and Hs1/Cortactin: CTTN, DNM2, HCLS1, DNM3, DNM1
AP-type membrane coat adaptor complex: AP4E1, ARPIN, AP3D1, AP1M1, AP1G1, AP4M1, AP3B2, AP3S1, AP5M1, AP5Z1, AP3B1, AP3M1, AP3M2, AP1M2-2, AP1S3, AP4S1-2, AP5B1, AP5S1, ENSCJAP00000067494, AP1S2, ENSCJAP00000071587, AP1S1, AP3S2
AP-type membrane coat adaptor complex: AP4E1, ARPIN, AP3D1, AP1M1, AP1G1, AP4M1, AP3B2, AP3S1, AP3B1, AP3M1, AP3M2, AP1M2-2, AP1S3, AP4S1-2, AP1S2, AP1S1, AP3S2
Basolateral protein secretion, and Adaptor protein complex AP-1, gamma subunit: AP1M1, AP1G1, AP1M2-2, AP1S3, AP1S1
Clathrin-coated vesicle cargo loading, AP-3-mediated: AP3D1, AP3B2, AP3S1, AP3B1, AP3M1, AP3M2
GAT domain, and MRH domain: IGF2R, GGA2, TOM1, GGA3, TEPSIN, M6PR
Mixed, incl. Lipoprotein particle receptor binding, and LDLR class B repeat: LRP2, DAB2, LRP1, LDLRAP1, SERPINA11, MYO6, VLDLR, APPL1, ACAP3, RELN, APOE, LRPAP1, APPL2, DAB1, F7HHM8_CALJA, CLU, LRP1B, LRP8, LDLR, TOM1L2, GULP1, ENSCJAP00000068309, TMEM198, LTF, DIRC1, DCC, ENSCJAP00000075404
LDLR class B repeat, and Very-low-density lipoprotein particle receptor binding: LRP2, LRP1, VLDLR, RELN, APOE, LRPAP1, DAB1, F7HHM8_CALJA, CLU, LRP1B, LRP8, LDLR, ENSCJAP00000068309, LTF
Very-low-density lipoprotein particle receptor binding, and Reelin receptor activity: LRP2, LRP1, VLDLR, RELN, APOE, LRPAP1, DAB1, LRP8
DCC-interacting protein 13-alpha/beta, and Neogenin C-terminus: LDLRAP1, APPL1, APPL2, TMEM198, DCC
Mixed, incl. Retromer complex, and WASH complex: SNX32, SNX1, SNX5, ARID5A, VPS29, WASHC5, VPS26A, SNX3, ANKRD17, WASHC3, WASHC4, F7D2T5_CALJA, F7ANQ8_CALJA, F7IJU6_CALJA, SNX7, SNX30, ENTR1, ENSCJAP00000054748, TMEM203, SNX6, SNX2, VPS26B, SNX12, ENSCJAP00000066698, LOC100412999, SNX24, SNX10, SNX27, SNX11, ENSCJAP00000072057, VPS35, SNX8, LOC100396917, ENSCJAP00000076647, ENSCJAP00000076753, ENSCJAP00000076796, FKBP15
Retromer complex, and Phox homology: SNX32, SNX1, SNX5, VPS29, VPS26A, SNX3, ANKRD17, SNX7, SNX30, ENSCJAP00000054748, TMEM203, SNX6, SNX2, VPS26B, SNX12, ENSCJAP00000066698, SNX24, SNX10, SNX27, SNX11, ENSCJAP00000072057, VPS35, SNX8, ENSCJAP00000076647, FKBP15
